Propanoyl-CoA degradation in Rhizobium freirei PRF 81

Class: Metabolic intermediate metabolism. Proteins placed by automatic annotation (unreviewed entries).

Sub-pathway: succinyl-CoA from propanoyl-CoA
Step 1 of 3: propionyl-CoA carboxylase (EC 6.4.1.3). Genes: RHSP_36410 (N6UVP6), RHSP_69683 (N6V924)
  propanoyl-CoA + hydrogencarbonate + ATP = (S)-methylmalonyl-CoA + ADP + phosphate + H(+) [RHEA:23720]
